# Arginine and proline metabolism - Pseudofrankia inefficax
KEGG pathway fri00330
Organism: Pseudofrankia inefficax (Prokaryotes > Bacteria > Actinomycetota > Pseudofrankia)
Projected from a reference pathway through KEGG orthologs, so not all of it need apply to this organism.
Class: Metabolism > Amino acid metabolism

## Proline biosynthesis, glutamate => proline (module M00015, complete in this genome)
1. L-Glutamate => L-Glutamyl 5-phosphate. ATP + L-Glutamate <=> ADP + L-Glutamyl 5-phosphate (R00239, EC 2.7.2.11). Catalysed by glutamate 5-kinase: FraEuI1c_1969, FraEuI1c_5033.
2. L-Glutamyl 5-phosphate => L-Glutamate 5-semialdehyde. L-Glutamate 5-semialdehyde + Orthophosphate + NADP+ <=> L-Glutamyl 5-phosphate + NADPH + H+ (R03313, EC 1.2.1.41). Catalysed by glutamate-5-semialdehyde dehydrogenase: FraEuI1c_1973.
3. L-Glutamate 5-semialdehyde <=> (S)-1-Pyrroline-5-carboxylate. L-Glutamate 5-semialdehyde <=> (S)-1-Pyrroline-5-carboxylate + H2O (R03314). Non-enzymatic.
4. (S)-1-Pyrroline-5-carboxylate <=> L-Proline. L-Proline + NADP+ <=> (S)-1-Pyrroline-5-carboxylate + NADPH + H+ (R01251, EC 1.5.1.2). Catalysed by pyrroline-5-carboxylate reductase: FraEuI1c_6319.

## Proline degradation, proline => glutamate (module M00970, complete in this genome)
1. L-Proline => (S)-1-Pyrroline-5-carboxylate. L-Proline + Quinone <=> (S)-1-Pyrroline-5-carboxylate + Hydroquinone (R01253, EC 1.5.5.2). Catalysed by proline dehydrogenase: FraEuI1c_4694.
2. (S)-1-Pyrroline-5-carboxylate <=> L-Glutamate 5-semialdehyde. L-Glutamate 5-semialdehyde <=> (S)-1-Pyrroline-5-carboxylate + H2O (R03314). Non-enzymatic.
3. L-Glutamate 5-semialdehyde => L-Glutamate. L-Glutamate 5-semialdehyde + NADP+ + H2O <=> L-Glutamate + NADPH + H+ (R13148, EC 1.2.1.88). Catalysed by 1-pyrroline-5-carboxylate dehydrogenase: FraEuI1c_4623.

## Further reactions
* Agmatine => Putrescine. Agmatine + H2O <=> Putrescine + Urea (R01157, EC 3.5.3.11). Catalysed by agmatinase: FraEuI1c_5871.
* N4-Acetylaminobutanal => 4-Acetamidobutanoate. N4-Acetylaminobutanal + NAD+ + H2O <=> 4-Acetamidobutanoate + NADH + H+ (R05050, EC 1.2.1.3). Catalysed by aldehyde dehydrogenase (NAD+): FraEuI1c_1410, FraEuI1c_4431, FraEuI1c_5500, FraEuI1c_5996, FraEuI1c_3390, FraEuI1c_3394, FraEuI1c_1455, FraEuI1c_3306, FraEuI1c_3854, FraEuI1c_4443, FraEuI1c_4134, FraEuI1c_4176, FraEuI1c_4311, FraEuI1c_4321, FraEuI1c_4365, FraEuI1c_2537, FraEuI1c_2845, FraEuI1c_2858, FraEuI1c_3977, FraEuI1c_3413, FraEuI1c_3320, FraEuI1c_3336, FraEuI1c_5102, FraEuI1c_5307, FraEuI1c_5483, FraEuI1c_5398, FraEuI1c_5418.
* (S)-1-Pyrroline-5-carboxylate <=> L-Proline. L-Proline + NAD+ <=> (S)-1-Pyrroline-5-carboxylate + NADH + H+ (R01248, EC 1.5.1.2). Catalysed by pyrroline-5-carboxylate reductase: FraEuI1c_6319.
* 4-Guanidinobutanamide => 4-Guanidinobutanoate. 4-Guanidinobutanamide + H2O <=> 4-Guanidinobutanoate + Ammonia (R03180, EC 3.5.1.4). Catalysed by amidase: FraEuI1c_7015, FraEuI1c_3784, FraEuI1c_3151, FraEuI1c_4979.
* 4-Aminobutyraldehyde => 4-Aminobutanoate. 4-Aminobutyraldehyde + NADP+ + H2O <=> 4-Aminobutanoate + NADPH + H+ (R01986, EC 1.2.1.3). Catalysed by aldehyde dehydrogenase (NAD+): FraEuI1c_1410, FraEuI1c_4431, FraEuI1c_5500, FraEuI1c_5996, FraEuI1c_3390, FraEuI1c_3394, FraEuI1c_1455, FraEuI1c_3306, FraEuI1c_3854, FraEuI1c_4443, FraEuI1c_4134, FraEuI1c_4176, FraEuI1c_4311, FraEuI1c_4321, FraEuI1c_4365, FraEuI1c_2537, FraEuI1c_2845, FraEuI1c_2858, FraEuI1c_3977, FraEuI1c_3413, FraEuI1c_3320, FraEuI1c_3336, FraEuI1c_5102, FraEuI1c_5307, FraEuI1c_5483, FraEuI1c_5398, FraEuI1c_5418.
* 4-Aminobutyraldehyde => 4-Aminobutanoate. 4-Aminobutyraldehyde + NAD+ + H2O <=> 4-Aminobutanoate + NADH + H+ (R02549, EC 1.2.1.3). Catalysed by aldehyde dehydrogenase (NAD+): FraEuI1c_1410, FraEuI1c_4431, FraEuI1c_5500, FraEuI1c_5996, FraEuI1c_3390, FraEuI1c_3394, FraEuI1c_1455, FraEuI1c_3306, FraEuI1c_3854, FraEuI1c_4443, FraEuI1c_4134, FraEuI1c_4176, FraEuI1c_4311, FraEuI1c_4321, FraEuI1c_4365, FraEuI1c_2537, FraEuI1c_2845, FraEuI1c_2858, FraEuI1c_3977, FraEuI1c_3413, FraEuI1c_3320, FraEuI1c_3336, FraEuI1c_5102, FraEuI1c_5307, FraEuI1c_5483, FraEuI1c_5398, FraEuI1c_5418.
* Creatinine <=> Creatine. Creatinine + H2O <=> Creatine (R01884, EC 3.5.2.10). Catalysed by creatinine amidohydrolase: FraEuI1c_4637.
* Creatinine => N-Methylhydantoin. Creatinine + H2O <=> N-Methylhydantoin + Ammonia (R02922, EC 3.5.4.21). Catalysed by cytosine/creatinine deaminase: FraEuI1c_4625, FraEuI1c_4724.
* N-Methylhydantoin <=> N-Carbamoylsarcosine. ATP + N-Methylhydantoin + 2 H2O <=> ADP + Orthophosphate + N-Carbamoylsarcosine (R03187, EC 3.5.2.14). Catalysed by N-methylhydantoinase A: FraEuI1c_0823, FraEuI1c_3296; N-methylhydantoinase B: FraEuI1c_6367, FraEuI1c_3295.
* L-Glutamate 5-semialdehyde => L-Glutamate. L-Glutamate 5-semialdehyde + NAD+ + H2O <=> L-Glutamate + NADH + H+ (R00245, EC 1.2.1.88). Catalysed by 1-pyrroline-5-carboxylate dehydrogenase: FraEuI1c_4623.
* (S)-1-Pyrroline-5-carboxylate => L-Glutamate. (S)-1-Pyrroline-5-carboxylate + NAD+ + 2 H2O <=> L-Glutamate + NADH + H+ (R00707, EC 1.2.1.88). Catalysed by 1-pyrroline-5-carboxylate dehydrogenase: FraEuI1c_4623.
* L-1-Pyrroline-3-hydroxy-5-carboxylate => Hydroxyproline. Hydroxyproline + NAD+ <=> L-1-Pyrroline-3-hydroxy-5-carboxylate + NADH + H+ (R03291, EC 1.5.1.2). Catalysed by pyrroline-5-carboxylate reductase: FraEuI1c_6319.
* L-1-Pyrroline-3-hydroxy-5-carboxylate => Hydroxyproline. Hydroxyproline + NADP+ <=> L-1-Pyrroline-3-hydroxy-5-carboxylate + NADPH + H+ (R03293, EC 1.5.1.2). Catalysed by pyrroline-5-carboxylate reductase: FraEuI1c_6319.
* L-4-Hydroxyglutamate semialdehyde => L-erythro-4-Hydroxyglutamate. L-erythro-4-Hydroxyglutamate + NADH + H+ <=> L-4-Hydroxyglutamate semialdehyde + NAD+ + H2O (R05051, EC 1.2.1.88). Catalysed by 1-pyrroline-5-carboxylate dehydrogenase: FraEuI1c_4623.
* L-erythro-4-Hydroxyglutamate => (4R)-4-Hydroxy-2-oxoglutarate. L-erythro-4-Hydroxyglutamate + 2-Oxoglutarate <=> (4R)-4-Hydroxy-2-oxoglutarate + L-Glutamate (R05052, EC 2.6.1.1). Catalysed by aspartate aminotransferase: FraEuI1c_6242.
* L-1-Pyrroline-3-hydroxy-5-carboxylate => L-erythro-4-Hydroxyglutamate. L-1-Pyrroline-3-hydroxy-5-carboxylate + NAD+ + 2 H2O <=> L-erythro-4-Hydroxyglutamate + NADH + H+ (R04444, EC 1.2.1.88). Catalysed by 1-pyrroline-5-carboxylate dehydrogenase: FraEuI1c_4623.
* L-1-Pyrroline-3-hydroxy-5-carboxylate => L-erythro-4-Hydroxyglutamate. L-1-Pyrroline-3-hydroxy-5-carboxylate + NADP+ + 2 H2O <=> L-erythro-4-Hydroxyglutamate + NADPH + H+ (R04445, EC 1.2.1.88). Catalysed by 1-pyrroline-5-carboxylate dehydrogenase: FraEuI1c_4623.
* Peptide => L-Proline. Peptide + H2O <=> L-Proline + Peptide (R00135, EC 3.4.11.5). Catalysed by proline iminopeptidase: FraEuI1c_6990.

## Other genes on the map
* FraEuI1c_3833: agmatinase [K25365; EC 3.5.3.7, 3.5.3.10]

## Modules complete in this genome
* Proline biosynthesis, glutamate => proline (M00015)
* Proline degradation, proline => glutamate (M00970)
